One subsystem of EMBL GEMs Azonexus hydrophilus DSM 23864, a genome-scale metabolic model of Azonexus hydrophilus DSM 23864: 24 reactions and 4 genes.
The model file names no subsystems; reactions are grouped by the subsystem or pathway that their identifiers have in BiGG, VMH, KEGG or MetaCyc, so a group may be only a fragment of its pathway.

1. 3 Hydroxyacyl ACPCoA Transacylase
   (R)-3-Hydroxydecanoyl-[acyl-carrier protein] + CoA ⇌ Acyl carrier protein + (R)-Hydroxydecanoyl-CoA  (cytosol)

2. 3 Hydroxyacyl ACPCoA Transacylase
   (R)-3-Hydroxydodecanoyl-[acyl-carrier protein] + CoA ⇌ Acyl carrier protein + (R)-3-Hydroxydodecanoyl-CoA  (cytosol)

3. 3 Hydroxyacyl ACPCoA Transacylase
   (R)-3-Hydroxytetradecanoyl-[acyl-carrier protein] + CoA ⇌ Acyl carrier protein + (R)-3-hydroxytetradecanoyl-coa  (cytosol)

4. 3 Hydroxyacyl ACPCoA Transacylase
   (R)-3-Hydroxyhexanoyl-[acyl-carrier protein] + CoA ⇌ Acyl carrier protein + (R)-Hydroxyhexanoyl-CoA  (cytosol)

5. 3 Hydroxyacyl ACPCoA Transacylase
   (R)-3-Hydroxyoctanoyl-[acyl-carrier protein] + CoA ⇌ Acyl carrier protein + (R)-Hydroxyoctanoyl-CoA  (cytosol)

6. PHAPC80
   (R)-Hydroxyoctanoyl-CoA + Medium-chain length Polyhydroxyalkanoate growing. → CoA + C8:0-Medium-chain length Polyhydroxyalkanoate.  (cytosol)
   Genes: WP_051295528.1 or WP_081700176.1

7. DPHAPC80
   CoA + C8:0-Medium-chain length Polyhydroxyalkanoate. → (R)-Hydroxyoctanoyl-CoA + Medium-chain length Polyhydroxyalkanoate growing.  (cytosol)
   Genes: WP_028994219.1

8. 3R  3 Hydroxyacyl CoANADP oxidoreductase, EC 1.1.1.36
   3-Oxooctanoyl-CoA + H+ + NADPH ⇌ NADP+ + (R)-Hydroxyoctanoyl-CoA  (cytosol)
   Genes: WP_028995619.1

9. PHAPC100
   (R)-Hydroxydecanoyl-CoA + Medium-chain length Polyhydroxyalkanoate growing. → CoA + C10:0-Medium-chain length Polyhydroxyalkanoate.  (cytosol)
   Genes: WP_051295528.1 or WP_081700176.1

10. DPHAPC100
   CoA + C10:0-Medium-chain length Polyhydroxyalkanoate. → (R)-Hydroxydecanoyl-CoA + Medium-chain length Polyhydroxyalkanoate growing.  (cytosol)
   Genes: WP_028994219.1

11. 3R  3 Hydroxyacyl CoANADP oxidoreductase, EC 1.1.1.36
   3-Oxodecanoyl-CoA + H+ + NADPH ⇌ NADP+ + (R)-Hydroxydecanoyl-CoA  (cytosol)
   Genes: WP_028995619.1

12. PHAPC120
   (R)-3-Hydroxydodecanoyl-CoA + Medium-chain length Polyhydroxyalkanoate growing. → CoA + C12:0-Medium-chain length Polyhydroxyalkanoate.  (cytosol)
   Genes: WP_051295528.1 or WP_081700176.1

13. DPHAPC120
   CoA + C12:0-Medium-chain length Polyhydroxyalkanoate. → (R)-3-Hydroxydodecanoyl-CoA + Medium-chain length Polyhydroxyalkanoate growing.  (cytosol)
   Genes: WP_028994219.1

14. R  Hydroxyacyl CoANADP oxidoreductase
   3-Oxododecanoyl-CoA + H+ + NADPH ⇌ NADP+ + (R)-3-Hydroxydodecanoyl-CoA  (cytosol)
   Genes: WP_028995619.1

15. PHAPC121
   (R)-Hydroxydodecanoyl-5-en-CoA + Medium-chain length Polyhydroxyalkanoate growing. → CoA + C12:1-Medium-chain length Polyhydroxyalkanoate.  (cytosol)
   Genes: WP_051295528.1 or WP_081700176.1

16. DPHAPC121
   CoA + C12:1-Medium-chain length Polyhydroxyalkanoate. → (R)-Hydroxydodecanoyl-5-en-CoA + Medium-chain length Polyhydroxyalkanoate growing.  (cytosol)
   Genes: WP_028994219.1

17. PHAPC140
   (R)-3-hydroxytetradecanoyl-coa + Medium-chain length Polyhydroxyalkanoate growing. → CoA + C14:0-Medium-chain length Polyhydroxyalkanoate.  (cytosol)
   Genes: WP_051295528.1 or WP_081700176.1

18. DPHAPC140
   CoA + C14:0-Medium-chain length Polyhydroxyalkanoate. → (R)-3-hydroxytetradecanoyl-coa + Medium-chain length Polyhydroxyalkanoate growing.  (cytosol)
   Genes: WP_028994219.1

19. 3R  3 Hydroxyacyl CoANADP oxidoreductase, EC 1.1.1.36
   3-Oxotetradecanoyl-CoA + H+ + NADPH ⇌ NADP+ + (R)-3-hydroxytetradecanoyl-coa  (cytosol)
   Genes: WP_028995619.1

20. PHAPC141
   (R)-3-hydroxy-cis-myristol-7-eoyl-CoA + Medium-chain length Polyhydroxyalkanoate growing. → CoA + C14:1-Medium-chain length Polyhydroxyalkanoate.  (cytosol)
   Genes: WP_051295528.1 or WP_081700176.1

21. DPHAPC141
   CoA + C14:1-Medium-chain length Polyhydroxyalkanoate. → (R)-3-hydroxy-cis-myristol-7-eoyl-CoA + Medium-chain length Polyhydroxyalkanoate growing.  (cytosol)
   Genes: WP_028994219.1

22. PHAPC60
   (R)-Hydroxyhexanoyl-CoA + Medium-chain length Polyhydroxyalkanoate growing. → CoA + C6:0-Medium-chain length Polyhydroxyalkanoate  (cytosol)
   Genes: WP_051295528.1 or WP_081700176.1

23. DPHAPC60
   CoA + C6:0-Medium-chain length Polyhydroxyalkanoate → (R)-Hydroxyhexanoyl-CoA + Medium-chain length Polyhydroxyalkanoate growing.  (cytosol)
   Genes: WP_028994219.1

24. 3R  3 Hydroxyacyl CoANADP oxidoreductase, EC 1.1.1.36
   3-Oxohexanoyl-CoA + H+ + NADPH ⇌ NADP+ + (R)-Hydroxyhexanoyl-CoA  (cytosol)
   Genes: WP_028995619.1

Subsystem: PHAs Metabolism